Pathway: Toll and Imd signaling pathway - Tachysurus vachellii
KEGG pathway tvc04624
Organism: Tachysurus vachellii (Eukaryotes > Animals > Fishes > Siluriformes)
The steps and any description are KEGG's general ones. This genome's genes are matched to them by orthology.
Class: Organismal Systems > Immune system

Interactions and regulation (reference wiring, genes placed by orthology):
* irak4 binds myd88 and irak1.
* irak1 activates nfkbiaa/nfkbiab by phosphorylation.
* nfkbiaa/nfkbiab binds rel.
* fbxw11a/fbxw11b activates nfkbiaa/nfkbiab by ubiquitination.
* duox activates Hydrogen peroxide.
* mapk14b group (mapk14b, mapk12a, mapk13, mapk14a, mapk12b, mapk11, zgc:171775) activates atf2 by phosphorylation.
* ube2d1b group (ube2d1b, ube2d3, ube2d4, ube2d2, ube2d2l) binds ube2v1/ube2v2/132854236 [UBE2V] and birc2.
* ube2v1/ube2v2/132854236 [UBE2V] binds ube2na.
* birc2 binds ube2na.
* birc2 binds casp8 group (casp8, casp20, casp10, 132858357 [CASP8]) (ubiquitination).
* casp8 group binds fadd.
* map3k7 activates map2k7 by phosphorylation.
* map3k7 binds tab2.
* map2k7 activates mapk8b group (mapk8b, mapk8a, mapk9, mapk10) by phosphorylation.
* ikbkb activates nfkb1 by phosphorylation.
* faf1 inhibits nfkb1.

Genes:
* pglyrp5 (132851607): peptidoglycan recognition protein [K01446]
* pglyrp6 (132861236): peptidoglycan recognition protein [K01446]
* fadd (132856673): FAS-associated death domain protein [K02373]
* nfkb1 (132861686): nuclear factor NF-kappa-B p105 subunit [K02580]
* fbxw11a (132857215): F-box and WD repeat domain-containing 11-A isoform X1 [K03362]
* fbxw11b (132862912): F-box and WD repeat domain-containing 11-B isoform X1 [K03362]
* casp8 (132844826): caspase-8 isoform X1 [K04398; EC 3.4.22.61]
* casp20 (132844827): caspase 8 [K04398; EC 3.4.22.61]
* casp10 (132850243): caspase-8 isoform X1 [K04398; EC 3.4.22.61]
* 132858357: caspase 8 [K04398; EC 3.4.22.61]
* tab2 (132854466): TGF-beta-activated kinase 1 and MAP3K7-binding protein 2 isoform X1 [K04404]
* map3k7 (132854562): mitogen-activated protein kinase kinase kinase 7 isoform X1 [K04427; EC 2.7.11.25]
* map3k4 (132841855): mitogen-activated protein kinase kinase kinase 4 isoform X1 [K04428; EC 2.7.11.25]
* map2k7 (132839161): dual specificity mitogen-activated protein kinase kinase 7 isoform X1 [K04431; EC 2.7.12.2]
* mapk8b (132841492): mitogen-activated protein kinase 8 isoform X1 [K04440; EC 2.7.11.24]
* mapk8a (132847307): mitogen-activated protein kinase 8 isoform X1 [K04440; EC 2.7.11.24]
* mapk9 (132859543): mitogen-activated protein kinase 9 isoform X1 [K04440; EC 2.7.11.24]
* mapk10 (132860001): mitogen-activated protein kinase 10 isoform X1 [K04440; EC 2.7.11.24]
* mapk14b (132837957): mitogen-activated protein kinase 14B isoform X1 [K04441; EC 2.7.11.24]
* mapk12a (132851350): mitogen-activated protein kinase 12 [K04441; EC 2.7.11.24]
* mapk13 (132853306): mitogen-activated protein kinase 13 [K04441; EC 2.7.11.24]
* mapk14a (132854215): mitogen-activated protein kinase 14A isoform X1 [K04441; EC 2.7.11.24]
* mapk12b (132858678): mitogen-activated protein kinase 12b [K04441; EC 2.7.11.24]
* mapk11 (132859153): mitogen-activated protein kinase 11 [K04441; EC 2.7.11.24]
* zgc:171775 (132862078): STKc_p38 domain-containing protein [K04441; EC 2.7.11.24]
* june (132841102): junE proto-oncogene, AP-1 transcription factor subunit [K04448]
* jun (132843425): transcription factor AP-1 [K04448]
* 132849017: transcription factor AP-1 [K04448]
* atf2 (132850230): cyclic AMP-dependent transcription factor ATF-2 [K04450]
* myd88 (132840300): myeloid differentiation primary response protein MyD88 [K04729]
* irak1 (132853635): interleukin-1 receptor-associated kinase 1 isoform X1 [K04730; EC 2.7.11.1]
* irak4 (132856689): interleukin-1 receptor-associated kinase 4 [K04733; EC 2.7.11.1]
* nfkbiaa (132843003): NF-kappa-B inhibitor alpha [K04734]
* nfkbiab (132853000): NF-kappa-B inhibitor alpha [K04734]
* ube2d1b (132841600): ubiquitin-conjugating enzyme E2 D1b [K06689; EC 2.3.2.23]
* ube2d3 (132847160): ubiquitin-conjugating enzyme E2 D3 isoform X1 [K06689; EC 2.3.2.23]
* ube2d4 (132853386): ubiquitin-conjugating enzyme E2 D4 [K06689; EC 2.3.2.23]
* ube2d2 (132856687): ubiquitin-conjugating enzyme E2 D2 [K06689; EC 2.3.2.23]
* ube2d2l (132861687): ubiquitin-conjugating enzyme E2D 2 (UBC4/5 homolog, yeast), like [K06689; EC 2.3.2.23]
* ikbkb (132853312): inhibitor of nuclear factor kappa-B kinase subunit beta isoform X1 [K07209; EC 2.7.11.10]
* rel (132847383): c-Rel proto-oncogene protein [K09254]
* ank2a (132842040): ankyrin-2 [K09255]
* ube2na (132851303): ubiquitin-conjugating enzyme E2Na [K10580; EC 2.3.2.23]
* ube2v1 (132838315): ubiquitin-conjugating enzyme E2 variant 1 [K10704]
* ube2v2 (132846369): ubiquitin-conjugating enzyme E2 variant 2 [K10704]
* 132854236: ubiquitin-conjugating enzyme E2 variant 1-like [K10704]
* duox (132856860): dual oxidase 1 [K13411; EC 1.6.3.1, 1.11.1.-]
* birc2 (132860341): baculoviral IAP repeat-containing protein 2/3 [K16060]
* faf1 (132853403): FAS-associated factor 1 [K20703]
